Glycine biosynthesis in Rathayibacter tanaceti

Class: Amino-acid biosynthesis. Proteins placed by automatic annotation (unreviewed entries).

Sub-pathway: glycine from L-serine
Step 1 of 1: glycine hydroxymethyltransferase (EC 2.1.2.1). Genes: glyA1 (ACH61_01737, A0A166HU27)
  (6R)-5,10-methylene-5,6,7,8-tetrahydrofolate + glycine + H2O = (6S)-5,6,7,8-tetrahydrofolate + L-serine [RHEA:15481]
